Downstream signaling of activated FGFR2

Organism: Rattus norvegicus
Source: Reactome R-RNO-5654696

Inferred computationally, by protein orthology, from the curated human pathway; names of forms and residue numbers follow that pathway's proteins.

Parent pathway: Signaling by FGFR2
Contains the pathways:
- PI-3K cascade:FGFR2
- FRS-mediated FGFR2 signaling
- SHC-mediated cascade:FGFR2
- Phospholipase C-mediated cascade; FGFR2

PMID: 15863038, 8752212, 15863030, 10377388

Participating genes (sub-pathways included) (30): Fgf1, Fgf10, Fgf16, Fgf17, Fgf18, Fgf2, Fgf20, Fgf22, Fgf23, Fgf3, Fgf4, Fgf5, Fgf6, Fgf7, Fgf8, Fgf9, Fgfr2, Frs2, Frs3, Gab1, Grb2, Hras, Kras, Nras, Pik3ca, Pik3r1, Plcg1, Ptpn11, Shc1, Sos1